Tetrahydrofolate interconversion in Colletotrichum fioriniae PJ7

Class: One-carbon metabolism. Proteins placed by automatic annotation (unreviewed entries).

Member: glycine hydroxymethyltransferase (EC 2.1.2.1). Genes: CFIO01_07053 (A0A010Q1D8), CFIO01_04239 (A0A010R3V9)
  (6R)-5,10-methylene-5,6,7,8-tetrahydrofolate + glycine + H2O = (6S)-5,6,7,8-tetrahydrofolate + L-serine [RHEA:15481]
Member: formate--tetrahydrofolate ligase (EC 6.3.4.3). Genes: CFIO01_11507 (A0A010S5U8)
  (6S)-5,6,7,8-tetrahydrofolate + formate + ATP = (6R)-10-formyltetrahydrofolate + ADP + phosphate [RHEA:20221]
Other members. Genes: CFIO01_07029 (A0A010RN86), CFIO01_02428 (A0A010RNC8)
